# Galactose metabolism - Listeria innocua (serotype 6a)
KEGG pathway lin00052
Organism: Listeria innocua (serotype 6a) (Prokaryotes > Bacteria > Bacilli > Listeria)
The steps and any description are KEGG's general ones. This genome's genes are matched to them by orthology.
Class: Metabolism > Carbohydrate metabolism

[Galactose degradation, Leloir pathway, galactose => alpha-D-glucose-1P (module M00632, partly present)]
1. D-Galactose <=> alpha-D-Galactose (R10619, EC 5.1.3.3). Catalysed by aldose 1-epimerase: lin2619.
2. alpha-D-Galactose => alpha-D-Galactose 1-phosphate. Reaction R01092. No gene is listed for this step.
3. alpha-D-Galactose 1-phosphate + UDP-glucose <=> UDP-alpha-D-galactose + D-Glucose 1-phosphate. Reaction R00955. No gene is listed for this step.
4. UDP-alpha-D-galactose <=> UDP-glucose. UDP-glucose <=> UDP-alpha-D-galactose (R00291, EC 5.1.3.2). Catalysed by UDP-glucose 4-epimerase: galE.

[Further reactions]
D-Tagatose 6-phosphate <=> D-Tagatose 1,6-bisphosphate. D-Tagatose 6-phosphate + ATP <=> D-Tagatose 1,6-bisphosphate + ADP (R03236, EC 2.7.1.11). Catalysed by 6-phosphofructokinase 1: lin1606.
D-Tagatose 1,6-bisphosphate <=> Glycerone phosphate + D-Glyceraldehyde 3-phosphate (R01069, EC 4.1.2.40). Catalysed by tagatose 1,6-diphosphate aldolase: lin0543.
D-Tagatose 6-phosphate <=> D-Tagatose 1,6-bisphosphate. CTP + D-Tagatose 6-phosphate <=> CDP + D-Tagatose 1,6-bisphosphate (R03237, EC 2.7.1.11). Catalysed by 6-phosphofructokinase 1: lin1606.
D-Tagatose 6-phosphate <=> D-Tagatose 1,6-bisphosphate. UTP + D-Tagatose 6-phosphate <=> UDP + D-Tagatose 1,6-bisphosphate (R03238, EC 2.7.1.11). Catalysed by 6-phosphofructokinase 1: lin1606.
D-Tagatose 6-phosphate <=> D-Tagatose 1,6-bisphosphate. ITP + D-Tagatose 6-phosphate <=> IDP + D-Tagatose 1,6-bisphosphate (R03239, EC 2.7.1.11). Catalysed by 6-phosphofructokinase 1: lin1606.
Galactitol => Galactitol 1-phosphate. Galactitol + Protein N(pi)-phospho-L-histidine <=> Galactitol 1-phosphate + Protein histidine (R05570, EC 2.7.1.200). Catalysed by galactitol PTS system EIIA component: lin2202, lin2816, lin0503; galactitol PTS system EIIB component: lin2815, lin0507, lin2201; galactitol PTS system EIIC component: lin2814, lin0508, lin2200.
alpha-D-Glucose <=> alpha-D-Glucose 6-phosphate. ATP + alpha-D-Glucose <=> ADP + alpha-D-Glucose 6-phosphate (R01786, EC 2.7.1.2). Catalysed by glucokinase: lin1376.
Sucrose => D-Glucose + D-Fructose. Sucrose + H2O <=> D-Fructose + D-Glucose (R00801, EC 3.2.1.10, 3.2.1.20). Catalysed by oligo-1,6-glucosidase: lin0223; alpha-glucosidase: lin0222.
D-Glucose 1-phosphate <=> UDP-glucose. UTP + D-Glucose 1-phosphate <=> Diphosphate + UDP-glucose (R00289, EC 2.7.7.9). Catalysed by UTP--glucose-1-phosphate uridylyltransferase: lin1070.
D-Glucose 1-phosphate <=> alpha-D-Glucose 6-phosphate (R00959, EC 5.4.2.2). Catalysed by phosphoglucomutase: lin2618.
